Glycerophospholipid metabolism - Cutibacterium avidum
KEGG pathway pra00564
Organism: Cutibacterium avidum (Prokaryotes > Bacteria > Actinomycetota > Cutibacterium)
The steps and any description are KEGG's general ones. This genome's genes are matched to them by orthology.
Class: Metabolism > Lipid metabolism

Reactions
  Phosphatidate => CDP-diacylglycerol. CTP + Phosphatidate <=> Diphosphate + CDP-diacylglycerol (R01799, EC 2.7.7.41). Catalysed by phosphatidate cytidylyltransferase: PALO_03400.
  1,2-Diacyl-sn-glycerol => Phosphatidate. ATP + 1,2-Diacyl-sn-glycerol <=> ADP + Phosphatidate (R02240, EC 2.7.1.107). Catalysed by diacylglycerol kinase (ATP): PALO_04185.
  sn-Glycero-3-phosphocholine => sn-Glycerol 3-phosphate + Choline. sn-Glycero-3-phosphocholine + H2O <=> Choline + sn-Glycerol 3-phosphate (R01030, EC 3.1.4.46). Catalysed by glycerophosphoryl diester phosphodiesterase: PALO_04865, PALO_11345.
  sn-Glycerol 3-phosphate <=> Glycerone phosphate. sn-Glycerol 3-phosphate + NAD+ <=> Glycerone phosphate + NADH + H+ (R00842, EC 1.1.1.94). Catalysed by glycerol-3-phosphate dehydrogenase (NAD(P)+): PALO_10715.
  1-Acyl-sn-glycerol 3-phosphate => Phosphatidate. Phosphatidate + CoA <=> 1-Acyl-sn-glycerol 3-phosphate + Acyl-CoA (R02241, EC 2.3.1.51). Catalysed by 1-acyl-sn-glycerol-3-phosphate acyltransferase: PALO_03595, PALO_04265, PALO_07200, PALO_11125.
  Glycerone phosphate => sn-Glycerol 1-phosphate. sn-Glycerol 1-phosphate + NAD+ <=> Glycerone phosphate + NADH + H+ (R05679, EC 1.1.1.261). Catalysed by glycerol-1-phosphate dehydrogenase [NAD(P)+]: PALO_10695.
  Glycerone phosphate => sn-Glycerol 1-phosphate. sn-Glycerol 1-phosphate + NADP+ <=> Glycerone phosphate + NADPH + H+ (R05680, EC 1.1.1.261). Catalysed by glycerol-1-phosphate dehydrogenase [NAD(P)+]: PALO_10695.
  sn-Glycerol 3-phosphate <=> Glycerone phosphate. sn-Glycerol 3-phosphate + NADP+ <=> Glycerone phosphate + NADPH + H+ (R00844, EC 1.1.1.94). Catalysed by glycerol-3-phosphate dehydrogenase (NAD(P)+): PALO_10715.
  sn-Glycerol 3-phosphate <=> Glycerone phosphate. sn-Glycerol 3-phosphate + FAD <=> Glycerone phosphate + FADH2 (R00848, EC 1.1.5.3). Catalysed by glycerol-3-phosphate dehydrogenase: PALO_11050; glycerol-3-phosphate dehydrogenase subunit B: PALO_11055; glycerol-3-phosphate dehydrogenase subunit C: glpC (PALO_11060).
  sn-Glycero-3-phosphoethanolamine => Ethanolamine + sn-Glycerol 3-phosphate. sn-Glycero-3-phosphoethanolamine + H2O <=> Ethanolamine + sn-Glycerol 3-phosphate (R01470, EC 3.1.4.46). Catalysed by glycerophosphoryl diester phosphodiesterase: PALO_04865, PALO_11345.
  CDP-diacylglycerol => Phosphatidylglycerophosphate. CDP-diacylglycerol + sn-Glycerol 3-phosphate <=> CMP + Phosphatidylglycerophosphate (R01801, EC 2.7.8.5). Catalysed by CDP-diacylglycerol---glycerol-3-phosphate 3-phosphatidyltransferase: PALO_06020.
  CDP-diacylglycerol + Phosphatidylglycerol => Cardiolipin. Phosphatidylglycerol + CDP-diacylglycerol <=> Cardiolipin + CMP (R02030, EC 2.7.8.41). Catalysed by cardiolipin synthase (CMP-forming): PALO_05600.
  Phosphatidylglycerol => Cardiolipin. 2 Phosphatidylglycerol <=> Cardiolipin + Glycerol (R07390, EC 2.7.8.-). Catalysed by cardiolipin synthase A/B: PALO_02155.

Compounds on the reference map, across all species
Acyl-CoA; L-Serine; Acetaldehyde; sn-Glycerol 3-phosphate; Glycerone phosphate; Choline; Phosphatidylcholine; Ethanolamine; CDP-diacylglycerol; CDP-choline; Phosphatidylglycerol; Ethanolamine phosphate; Phosphatidylethanolamine; Phosphatidate; CDP-glycerol; CDP-ethanolamine; Choline phosphate; sn-Glycerol 1-phosphate; 1,2-Diacyl-sn-glycerol; sn-Glycero-3-phosphocholine; 1-Acyl-sn-glycerol 3-phosphate; 1-Phosphatidyl-D-myo-inositol; N-Methylethanolamine phosphate; sn-Glycero-3-phosphoethanolamine; Phosphatidyl-N-methylethanolamine; Acetylcholine; Phosphatidylserine; Acylglycerone phosphate; 1-Acylglycerophosphoinositol; L-Serine-phosphoethanolamine; Phosphatidylglycerophosphate; 2-Acyl-sn-glycerol 3-phosphate; 1-Acyl-sn-glycero-3-phosphocholine; 2-Acyl-sn-glycero-3-phosphocholine; Phosphatidyl-N-dimethylethanolamine; 1-Acyl-sn-glycero-3-phosphoethanolamine; 3-(O-Geranylgeranyl)-sn-glycerol 1-phosphate; 2,3-Bis-(O-geranylgeranyl)-sn-glycerol 1-phosphate; 2-Acyl-sn-glycero-3-phosphoethanolamine; 2-Acyl-sn-glycero-3-phosphoserine; Aminoacyl-phosphatidylglycerol; Cardiolipin; Triethanolamine; Diethanolamine; Phosphodimethylethanolamine; CDP-2,3-bis-(O-geranylgeranyl)-sn-glycerol; 1-Acyl-sn-glycero-3-phosphoserine; 1-Acyl-sn-glycero-3-phosphoglycerol; Monolysocardiolipin; Diacylglycerylhomoserine; Diacylglyceryl-N,N,N-trimethylhomoserine; 2,3-Bis-(O-geranylgeranyl)-sn-glycero-1-phospho-L-serine; 2,3-Bis-(O-phytanyl)-sn-glycerol 1-phosphate; Heptaprenylglyceryl phosphate; Heptaprenylglycerol; Diacetylheptaprenylglycerol

Related pathways
  Glycolysis / Gluconeogenesis; Glycine, serine and threonine metabolism; Glycerolipid metabolism; Inositol phosphate metabolism; Pyruvate metabolism
